One subsystem of KBase model GCF_000223395.1, a genome-scale metabolic model of Pyrolobus fumarii 1A: 11 reactions and 11 genes.
The model file names no subsystems; reactions are grouped by the subsystem or pathway that their identifiers have in BiGG, VMH, KEGG or MetaCyc, so a group may be only a fragment of its pathway.

- H2O [cytosol] + ATP [cytosol] + L-Leucine [extracellular space] -> ADP [cytosol] + Phosphate [cytosol] + H+ [cytosol] + L-Leucine [cytosol]. nonpolar-amino-acid-transporting ATPase (EC 3.6.3.22), encoded by (PYRFU_RS08940 and PYRFU_RS03575) or PYRFU_RS09870 or PYRFU_RS03585 or (PYRFU_RS03580 and PYRFU_RS08935) or PYRFU_RS03590.
- H2O [cytosol] + ATP [cytosol] + L-Arabinose [extracellular space] -> ADP [cytosol] + Phosphate [cytosol] + H+ [cytosol] + L-Arabinose [cytosol]. L-arabinose transport via ABC system, encoded by PYRFU_RS04385.
- H2O [cytosol] + ATP [cytosol] + Amylotriose [extracellular space] -> ADP [cytosol] + Phosphate [cytosol] + H+ [cytosol] + Amylotriose [cytosol]. ATP phosphohydrolase (disaccharide-importing) (EC 3.6.3.18), encoded by PYRFU_RS04380.
- H2O [cytosol] + ATP [cytosol] + Maltose [extracellular space] -> ADP [cytosol] + Phosphate [cytosol] + H+ [cytosol] + Maltose [cytosol]. Maltose-ABC transport (EC 3.6.3.18, 3.6.3.19, 3.A.1.1.-), encoded by PYRFU_RS04385 or PYRFU_RS04380.
- H2O [cytosol] + ATP [cytosol] + D-Ribose [extracellular space] -> ADP [cytosol] + Phosphate [cytosol] + H+ [cytosol] + D-Ribose [cytosol]. monosaccharide-transporting ATPase (EC 3.6.3.17), encoded by PYRFU_RS04325 and PYRFU_RS04335.
- H2O [cytosol] + ATP [cytosol] + Maltohexaose [extracellular space] -> ADP [cytosol] + Phosphate [cytosol] + H+ [cytosol] + Maltohexaose [cytosol]. maltohexaose transport via ABC system, encoded by PYRFU_RS04380.
- H2O [cytosol] + ATP [cytosol] + L-Isoleucine [extracellular space] -> ADP [cytosol] + Phosphate [cytosol] + H+ [cytosol] + L-Isoleucine [cytosol]. nonpolar-amino-acid-transporting ATPase (EC 3.6.3.22), encoded by (PYRFU_RS08940 and PYRFU_RS03575) or PYRFU_RS09870 or PYRFU_RS03585 or (PYRFU_RS03580 and PYRFU_RS08935) or PYRFU_RS03590.
- H2O [cytosol] + ATP [cytosol] + L-Valine [extracellular space] -> ADP [cytosol] + Phosphate [cytosol] + H+ [cytosol] + L-Valine [cytosol]. nonpolar-amino-acid-transporting ATPase (EC 3.6.3.22), encoded by (PYRFU_RS08940 and PYRFU_RS03575) or PYRFU_RS09870 or PYRFU_RS03585 or (PYRFU_RS03580 and PYRFU_RS08935) or PYRFU_RS03590.
- H2O [cytosol] + ATP [cytosol] + D-Glucose [extracellular space] -> ADP [cytosol] + Phosphate [cytosol] + D-Glucose [cytosol] + H+ [cytosol]. D-Glucose-ABC transport (EC 7.5.2.-), encoded by PYRFU_RS04385.
- D-Glucose [extracellular space] + Phosphoenolpyruvate [cytosol] -> Pyruvate [cytosol] + D-glucose-6-phosphate [cytosol]. D-glucose transport via PEP:Pyr PTS, no gene assigned.
- Mn2+ [extracellular space] + H+ [extracellular space] -> Mn2+ [cytosol] + H+ [cytosol]. manganese transport in via proton symport (EC 2.A.55.-.-), no gene assigned.

Genes: PYRFU_RS08940, PYRFU_RS03575, PYRFU_RS09870, PYRFU_RS03585, PYRFU_RS03580, PYRFU_RS08935, PYRFU_RS03590, PYRFU_RS04385, PYRFU_RS04380, PYRFU_RS04325, PYRFU_RS04335

Subsystem: Transport, Inner Membrane